NAD(+) biosynthesis in Neisseria cinerea

Class: Cofactor biosynthesis. Proteins placed by automatic annotation (unreviewed entries).

Sub-pathway: iminoaspartate from L-aspartate (oxidase route)
Step 1 of 1: L-aspartate oxidase (EC 1.4.3.16). Genes: nadB (I6G28_08045, A0A7T3EUI0)
  L-aspartate + O2 = iminosuccinate + H2O2 [RHEA:25876]

Sub-pathway: nicotinate D-ribonucleotide from nicotinate
Step 1 of 1: nicotinate phosphoribosyltransferase (EC 6.3.4.21). Genes: pncB (I6G28_03620, A0A7T3EV85)
  5-phospho-alpha-D-ribose 1-diphosphate + nicotinate + ATP + H2O = nicotinate beta-D-ribonucleotide + ADP + phosphate + diphosphate [RHEA:36163]

Sub-pathway: quinolinate from iminoaspartate
Step 1 of 1: quinolinate synthase (EC 2.5.1.72). Genes: nadA (I6G28_08040, A0A7T3BN00)
  iminosuccinate + dihydroxyacetone phosphate = quinolinate + phosphate + 2 H2O + H(+) [RHEA:25888]

Sub-pathway: nicotinate D-ribonucleotide from quinolinate
Step 1 of 1: nicotinate-nucleotide diphosphorylase (carboxylating) (EC 2.4.2.19). Genes: nadC (I6G28_08030, A0A7T3BLK3)
  nicotinate beta-D-ribonucleotide + CO2 + diphosphate = quinolinate + 5-phospho-alpha-D-ribose 1-diphosphate + 2 H(+) [RHEA:12733]

Sub-pathway: deamido-NAD(+) from nicotinate D-ribonucleotide
Step 1 of 1: nicotinate-nucleotide adenylyltransferase (EC 2.7.7.18). Genes: nadD (I6G28_01755, A0A7T3BM92)
  nicotinate beta-D-ribonucleotide + ATP + H(+) = deamido-NAD(+) + diphosphate [RHEA:22860]

Sub-pathway: NAD(+) from deamido-NAD(+) (ammonia route)
Step 1 of 1: NAD(+) synthase (EC 6.3.1.5). Genes: nadE (I6G28_05625, A0A7T3BKI7)
  deamido-NAD(+) + NH4(+) + ATP = AMP + diphosphate + NAD(+) + H(+) [RHEA:21188]
